Nucleotide salvage pathway in Bacteroides acidifaciens ERR2221211
Subsystem of AGORA2 Bacteroides acidifaciens ERR2221211, a genome-scale metabolic model of Bacteroides acidifaciens ERR2221211, version 2.01. It holds 4 reactions and 3 genes.

1. Adenine Phosphoribosyltransferase (ADPT), EC 2.4.2.7, 2.4.2.8
   Adenine + 5-Phospho-alpha-D-ribose 1-diphosphate -> AMP + Diphosphate  (cytosol)
   Genes: ERR2221211.contigs.RAST.CDS.4410

2. Guanine Phosphoribosyltransferase (GUAPRT), EC 2.4.2.22, 2.4.2.7, 2.4.2.8
   Guanine + 5-Phospho-alpha-D-ribose 1-diphosphate -> GMP + Diphosphate  (cytosol)
   Genes: ERR2221211.contigs.RAST.CDS.3368

3. Hypoxanthine Phosphoribosyltransferase (Hypoxanthine) (HXPRT), EC 2.4.2.8
   Hypoxanthine + 5-Phospho-alpha-D-ribose 1-diphosphate -> IMP + Diphosphate  (cytosol)
   Genes: ERR2221211.contigs.RAST.CDS.3368

4. uracil phosphoribosyltransferase (UPPRT), EC 2.4.2.9
   5-Phospho-alpha-D-ribose 1-diphosphate + uracil -> Diphosphate + UMP  (cytosol)
   Genes: ERR2221211.contigs.RAST.CDS.4328 and unknown gene